Tricarboxylic acid cycle in Mycobacterium attenuatum

Class: Carbohydrate metabolism. Proteins placed by automatic annotation (unreviewed entries).

Sub-pathway: succinyl-CoA from 2-oxoglutarate (dehydrogenase route)
Step 1 of 1: dihydrolipoyllysine-residue succinyltransferase (EC 2.3.1.61); oxoglutarate dehydrogenase (succinyl-transferring) (EC 1.2.4.2); 2-hydroxy-3-oxoadipate synthase (EC 2.2.1.5); 2-oxoglutarate decarboxylase (EC 4.1.1.71). Genes: kgd (LAUMK136_04002, A0A498QC29)
  N(6)-[(R)-dihydrolipoyl]-L-lysyl-[protein] + succinyl-CoA = N(6)-[(R)-S(8)-succinyldihydrolipoyl]-L-lysyl-[protein] + CoA [RHEA:15213]
  N(6)-[(R)-lipoyl]-L-lysyl-[protein] + 2-oxoglutarate + H(+) = N(6)-[(R)-S(8)-succinyldihydrolipoyl]-L-lysyl-[protein] + CO2 [RHEA:12188]
  glyoxylate + 2-oxoglutarate + H(+) = 2-hydroxy-3-oxoadipate + CO2 [RHEA:14341]
  2-oxoglutarate + H(+) = succinate semialdehyde + CO2 [RHEA:10524]

Sub-pathway: succinate from succinyl-CoA (ligase route)
Step 1 of 1: succinate--CoA ligase (ADP-forming) (EC 6.2.1.5); succinate--CoA ligase (GDP-forming) (EC 6.2.1.4). Genes: sucD (LAUMK136_04436, A0A498Q9X9), sucC (LAUMK136_04437, A0A498QB10)
  succinate + ATP + CoA = succinyl-CoA + ADP + phosphate [RHEA:17661]
  GTP + succinate + CoA = succinyl-CoA + GDP + phosphate [RHEA:22120]

Sub-pathway: fumarate from succinate (eukaryal route)
Step 1 of 1: succinate dehydrogenase (EC 1.3.5.1). Genes: sdhA_2 (LAUMK136_01121, A0A498PQ48)
  a quinone + succinate = fumarate + a quinol [RHEA:40523]

Sub-pathway: (S)-malate from fumarate
Step 1 of 1: fumarate hydratase (EC 4.2.1.2). Genes: fumC (LAUMK136_04218, A0A498QAB1)
  (S)-malate = fumarate + H2O [RHEA:12460]

Sub-pathway: oxaloacetate from (S)-malate (quinone route)
Step 1 of 1: malate dehydrogenase (quinone) (EC 1.1.5.4). Genes: mqo (LAUMK136_01872, A0A498PWZ6)
  (S)-malate + a quinone = a quinol + oxaloacetate [RHEA:46012]

Sub-pathway: isocitrate from oxaloacetate
Step 1 of 2: citrate synthase (unknown stereospecificity) (EC 2.3.3.16); citrate (Si)-synthase (EC 2.3.3.1). Genes: gltA2 (LAUMK136_04520, A0A498QCR4)
  oxaloacetate + acetyl-CoA + H2O = citrate + CoA + H(+) [RHEA:16845]
Step 2 of 2: aconitate hydratase (EC 4.2.1.3); 2-methylisocitrate dehydratase (EC 4.2.1.99). Genes: acn (LAUMK136_02346, A0A498PYX0)
  citrate = D-threo-isocitrate [RHEA:10336]
  (2S,3R)-3-hydroxybutane-1,2,3-tricarboxylate = 2-methyl-cis-aconitate + H2O [RHEA:17941]

Not placed at a step:
Other members. Genes: citA (LAUMK136_04521, A0A498QC81)
